Pyrimidine metabolism - Deinococcus psychrotolerans
KEGG pathway dph00240
Organism: Deinococcus psychrotolerans (Prokaryotes > Bacteria > Deinococcota > Deinococcus)
Genes are placed on KEGG's reference pathway by orthology. The organism may not use every step.
Class: Metabolism > Nucleotide metabolism

Pyrimidine degradation, uracil => beta-alanine, thymine => 3-aminoisobutanoate (module M00046, complete in this genome)
(1) Uracil <=> 5,6-Dihydrouracil. 5,6-Dihydrouracil + NAD+ <=> Uracil + NADH + H+ (R00977, EC 1.3.1.1). Catalysed by dihydropyrimidine dehydrogenase (NAD+) subunit PreT: EHF33_16660; dihydropyrimidine dehydrogenase (NAD+) subunit PreA: preA (EHF33_17835).
(2) 5,6-Dihydrouracil <=> 3-Ureidopropionate. 5,6-Dihydrouracil + H2O <=> 3-Ureidopropionate (R02269, EC 3.5.2.2). Catalysed by dihydropyrimidinase: hydA (EHF33_17845), hydA (EHF33_19265).
(3) 3-Ureidopropionate => beta-Alanine. 3-Ureidopropionate + H2O <=> beta-Alanine + CO2 + Ammonia (R00905, EC 3.5.1.6). Catalysed by beta-ureidopropionase / N-carbamoyl-L-amino-acid hydrolase: EHF33_17885.
(4) New starting compound: Thymine <=> (R)-5,6-Dihydrothymine. (R)-5,6-Dihydrothymine + NAD+ <=> Thymine + NADH + H+ (R11026, EC 1.3.1.1). Catalysed by dihydropyrimidine dehydrogenase (NAD+) subunit PreT: EHF33_16660; dihydropyrimidine dehydrogenase (NAD+) subunit PreA: preA.
(5) (R)-5,6-Dihydrothymine <=> (R)-3-Ureidoisobutyrate. (R)-5,6-Dihydrothymine + H2O <=> (R)-3-Ureidoisobutyrate (R03055, EC 3.5.2.2). Catalysed by dihydropyrimidinase: hydA.
(6) (R)-3-Ureidoisobutyrate => (R)-3-Amino-2-methylpropanoate. (R)-3-Ureidoisobutyrate + H2O <=> (R)-3-Amino-2-methylpropanoate + CO2 + Ammonia (R04666, EC 3.5.1.6). Catalysed by beta-ureidopropionase / N-carbamoyl-L-amino-acid hydrolase: EHF33_17885.

Pyrimidine ribonucleotide biosynthesis, UMP => UDP/UTP,CDP/CTP (module M00052, complete in this genome)
(1) UMP <=> UDP. ATP + UMP <=> ADP + UDP (R00158, EC 2.7.4.22). Catalysed by uridylate kinase: EHF33_05835.
(2) UDP <=> UTP. ATP + UDP <=> ADP + UTP (R00156, EC 2.7.4.6). Catalysed by nucleoside-diphosphate kinase: EHF33_07370.
(3) UTP => CTP. ATP + UTP + Ammonia <=> ADP + Orthophosphate + CTP (R00571, EC 6.3.4.2). Catalysed by CTP synthase: EHF33_05875. Alternatively: ATP + UTP + L-Glutamine + H2O <=> ADP + Orthophosphate + CTP + L-Glutamate (R00573, EC 6.3.4.2). Catalysed by CTP synthase: EHF33_05875.
(4) CTP <=> CDP. ATP + CDP <=> ADP + CTP (R00570, EC 2.7.4.6). Catalysed by nucleoside-diphosphate kinase: EHF33_07370.

Deoxyribonucleotide biosynthesis, ADP/GDP/CDP/UDP => dATP/dGTP/dCTP/dUTP (module M00053, complete in this genome)
(1) ADP => dADP. dADP + Thioredoxin disulfide + H2O <=> Thioredoxin + ADP (R02017, EC 1.17.4.1). Catalysed by ribonucleoside-diphosphate reductase alpha chain: nrdE (EHF33_08845); ribonucleoside-diphosphate reductase beta chain: EHF33_08840.
(2) dADP => dATP. ATP + dADP <=> ADP + dATP (R01137, EC 2.7.4.6). Catalysed by nucleoside-diphosphate kinase: EHF33_07370.
(3) New starting compound: GDP => dGDP. dGDP + Thioredoxin disulfide + H2O <=> GDP + Thioredoxin (R02019, EC 1.17.4.1). Catalysed by ribonucleoside-diphosphate reductase alpha chain: nrdE; ribonucleoside-diphosphate reductase beta chain: EHF33_08840.
(4) dGDP => dGTP. ATP + dGDP <=> ADP + dGTP (R01857, EC 2.7.4.6). Catalysed by nucleoside-diphosphate kinase: EHF33_07370.
(5) New starting compound: CDP => dCDP. dCDP + Thioredoxin disulfide + H2O <=> Thioredoxin + CDP (R02024, EC 1.17.4.1). Catalysed by ribonucleoside-diphosphate reductase alpha chain: nrdE; ribonucleoside-diphosphate reductase beta chain: EHF33_08840.
(6) dCDP <=> dCTP. ATP + dCDP <=> ADP + dCTP (R02326, EC 2.7.4.6). Catalysed by nucleoside-diphosphate kinase: EHF33_07370.
(7) New starting compound: UDP => dUDP. dUDP + Thioredoxin disulfide + H2O <=> Thioredoxin + UDP (R02018, EC 1.17.4.1). Catalysed by ribonucleoside-diphosphate reductase alpha chain: nrdE; ribonucleoside-diphosphate reductase beta chain: EHF33_08840.
(8) dUDP <=> dUTP. ATP + dUDP <=> ADP + dUTP (R02331, EC 2.7.4.6). Catalysed by nucleoside-diphosphate kinase: EHF33_07370.

De novo pyrimidine biosynthesis, glutamine (+ PRPP) => UMP (module M00051, partly present)
(1) L-Glutamine => Carbamoyl phosphate. 2 ATP + L-Glutamine + HCO3- + H2O <=> 2 ADP + Orthophosphate + L-Glutamate + Carbamoyl phosphate (R00575, EC 6.3.5.5). Catalysed by carbamoyl-phosphate synthase large subunit: EHF33_00760; carbamoyl-phosphate synthase small subunit: carA (EHF33_01205).
(2) Carbamoyl phosphate => N-Carbamoyl-L-aspartate. Carbamoyl phosphate + L-Aspartate <=> Orthophosphate + N-Carbamoyl-L-aspartate (R01397, EC 2.1.3.2). Catalysed by aspartate carbamoyltransferase catalytic subunit: EHF33_08460.
(3) N-Carbamoyl-L-aspartate <=> (S)-Dihydroorotate. (S)-Dihydroorotate + H2O <=> N-Carbamoyl-L-aspartate (R01993, EC 3.5.2.3). Catalysed by dihydroorotase: EHF33_08465.
(4) (S)-Dihydroorotate <=> Orotate. (S)-Dihydroorotate + Quinone <=> Orotate + Hydroquinone (R01868, EC 1.3.5.2). Catalysed by dihydroorotate dehydrogenase: EHF33_01675.
(5) Orotate + 5-Phospho-alpha-D-ribose 1-diphosphate <=> Orotidine 5'-phosphate. Orotidine 5'-phosphate + Diphosphate <=> Orotate + 5-Phospho-alpha-D-ribose 1-diphosphate (R01870, EC 2.4.2.10). Catalysed by orotate phosphoribosyltransferase: pyrE (EHF33_07380).
(6) Orotidine 5'-phosphate => UMP. Orotidine 5'-phosphate <=> UMP + CO2 (R00965, EC 4.1.1.23). Catalysed by orotidine-5'-phosphate decarboxylase: pyrF (EHF33_07480).

Pyrimidine deoxyribonucleotide biosynthesis, UDP => dTTP (module M00938, partly present)
(1) UDP => dUDP. Reaction R02018 (nrdE, EHF33_08840), as in step 7 of module M00053.
(2) dUDP <=> dUTP. Reaction R02331 (EHF33_07370), as in step 8 of module M00053.
(3) dUTP => dUMP. Reaction R02100. No gene is listed for this step.
(4) dUMP => dTMP. 5,10-Methylenetetrahydrofolate + dUMP + NADPH + H+ <=> Tetrahydrofolate + dTMP + NADP+ (R06613, EC 2.1.1.148). Catalysed by thymidylate synthase (FAD): thyX (EHF33_12190).
(5) dTMP => dTDP. ATP + dTMP <=> ADP + dTDP (R02094, EC 2.7.4.9). Catalysed by dTMP kinase: tmk (EHF33_06205).
(6) dTDP <=> dTTP. ATP + dTDP <=> ADP + dTTP (R02093, EC 2.7.4.6). Catalysed by nucleoside-diphosphate kinase: EHF33_07370.

Further reactions
- Uracil => UMP. UMP + Diphosphate <=> Uracil + 5-Phospho-alpha-D-ribose 1-diphosphate (R00966, EC 2.4.2.9). Catalysed by uracil phosphoribosyltransferase: upp (EHF33_07685), EHF33_20440; pyrimidine operon attenuation protein / uracil phosphoribosyltransferase: pyrR (EHF33_08455).
- UMP => Uridine. UMP + H2O <=> Uridine + Orthophosphate (R00963, EC 3.1.3.5). Catalysed by 5'-nucleotidase: EHF33_06915; 5'/3'-nucleotidase: surE (EHF33_11950).
- Uridine => UMP. ATP + Uridine <=> ADP + UMP (R00964, EC 2.7.1.48). Catalysed by uridine kinase: EHF33_11785.
- Uracil <=> Pseudouridine 5'-phosphate. Uracil + D-Ribose 5-phosphate <=> Pseudouridine 5'-phosphate + H2O (R01055, EC 4.2.1.70). Catalysed by pseudouridylate synthase: EHF33_03720.
- Uridine => UMP. UTP + Uridine <=> UDP + UMP (R00967). Catalysed by uridine kinase: EHF33_11785.
- Uridine => UMP. GTP + Uridine <=> GDP + UMP (R00968, EC 2.7.1.48). Catalysed by uridine kinase: EHF33_11785.
- Uridine => UMP. ITP + Uridine <=> IDP + UMP (R00970). Catalysed by uridine kinase: EHF33_11785.
- Uridine <=> Uracil. Uridine + Orthophosphate <=> Uracil + alpha-D-Ribose 1-phosphate (R01876, EC 2.4.2.2). Catalysed by pyrimidine-nucleoside phosphorylase: EHF33_09455.
- Uridine => UMP. dGTP + Uridine <=> dGDP + UMP (R01880). Catalysed by uridine kinase: EHF33_11785.
- Uridine => UMP. dTTP + Uridine <=> dTDP + UMP (R02097). Catalysed by uridine kinase: EHF33_11785.
- Uridine => UMP. dCTP + Uridine <=> dCDP + UMP (R02327). Catalysed by uridine kinase: EHF33_11785.
- Uridine => UMP. dUTP + Uridine <=> dUDP + UMP (R02332). Catalysed by uridine kinase: EHF33_11785.
- dUMP => dUDP. ATP + dUMP <=> ADP + dUDP (R02098, EC 2.7.4.9). Catalysed by dTMP kinase: tmk.
- dUMP => Deoxyuridine. dUMP + H2O <=> Deoxyuridine + Orthophosphate (R02102, EC 3.1.3.5). Catalysed by 5'-nucleotidase: EHF33_06915; 5'/3'-nucleotidase: surE.
- Deoxyuridine => dUMP. ATP + Deoxyuridine <=> ADP + dUMP (R02099, EC 2.7.1.21). Catalysed by thymidine kinase: EHF33_00570.
- Deoxyuridine <=> Uracil. Deoxyuridine + Orthophosphate <=> Uracil + 2-Deoxy-D-ribose 1-phosphate (R02484, EC 2.4.2.2). Catalysed by pyrimidine-nucleoside phosphorylase: EHF33_09455.
- dTMP => Thymidine. dTMP + H2O <=> Thymidine + Orthophosphate (R01569, EC 3.1.3.5). Catalysed by 5'-nucleotidase: EHF33_06915; 5'/3'-nucleotidase: surE.
- Thymidine => dTMP. ATP + Thymidine <=> ADP + dTMP (R01567, EC 2.7.1.21). Catalysed by thymidine kinase: EHF33_00570.
- Thymidine <=> Thymine + 2-Deoxy-D-ribose 1-phosphate. Thymidine + Orthophosphate <=> Thymine + 2-Deoxy-D-ribose 1-phosphate (R01570, EC 2.4.2.2). Catalysed by pyrimidine-nucleoside phosphorylase: EHF33_09455.
- dTTP => dTMP. dTTP + H2O <=> dTMP + Diphosphate (R11323, EC 3.6.1.-). Catalysed by nucleoside triphosphate pyrophosphatase: maf (EHF33_04095).
- UTP => UMP. UTP + H2O <=> UMP + Diphosphate (R00662, EC 3.6.1.-). Catalysed by nucleoside triphosphate pyrophosphatase: maf.
- CTP => CMP. CTP + H2O <=> CMP + Diphosphate (R00515, EC 3.6.1.-). Catalysed by nucleoside triphosphate pyrophosphatase: maf.
- Cytosine <=> Cytidine. Cytidine + Orthophosphate <=> Cytosine + alpha-D-Ribose 1-phosphate (R02296, EC 2.4.2.2). Catalysed by pyrimidine-nucleoside phosphorylase: EHF33_09455.
- Cytidine => CMP. ATP + Cytidine <=> ADP + CMP (R00513, EC 2.7.1.48). Catalysed by uridine kinase: EHF33_11785.
- CMP => Cytidine. CMP + H2O <=> Cytidine + Orthophosphate (R00511, EC 3.1.3.5). Catalysed by 5'-nucleotidase: EHF33_06915; 5'/3'-nucleotidase: surE.
- Cytidine => CMP. UTP + Cytidine <=> UDP + CMP (R00516). Catalysed by uridine kinase: EHF33_11785.
- CMP <=> CDP. ATP + CMP <=> ADP + CDP (R00512, EC 2.7.4.25). Catalysed by CMP/dCMP kinase: cmk (EHF33_06365).
- dCMP => Deoxycytidine. dCMP + H2O <=> Deoxycytidine + Orthophosphate (R01664, EC 3.1.3.5). Catalysed by 5'-nucleotidase: EHF33_06915; 5'/3'-nucleotidase: surE.
- dCMP <=> dCDP. ATP + dCMP <=> ADP + dCDP (R01665, EC 2.7.4.25). Catalysed by CMP/dCMP kinase: cmk.
- 2'-Deoxy-5-hydroxymethylcytidine-5'-diphosphate => 2'-Deoxy-5-hydroxymethylcytidine-5'-triphosphate. 2'-Deoxy-5-hydroxymethylcytidine-5'-diphosphate + ATP <=> 2'-Deoxy-5-hydroxymethylcytidine-5'-triphosphate + ADP (R00139, EC 2.7.4.6). Catalysed by nucleoside-diphosphate kinase: EHF33_07370.
- Deoxycytidine => Deoxyuridine. Deoxycytidine + H2O <=> Deoxyuridine + Ammonia (R02485, EC 3.5.4.5). Catalysed by cytidine deaminase: cdd (EHF33_07155), EHF33_17890.
- dCTP => dUTP. dCTP + H2O <=> dUTP + Ammonia (R02325, EC 3.5.4.13). Catalysed by dCTP deaminase: EHF33_06050.
- Cytidine => CMP. GTP + Cytidine <=> GDP + CMP (R00517, EC 2.7.1.48). Catalysed by uridine kinase: EHF33_11785.
- Cytidine => CMP. dATP + Cytidine <=> dADP + CMP (R01548). Catalysed by uridine kinase: EHF33_11785.
- Cytidine => Uridine. Cytidine + H2O <=> Uridine + Ammonia (R01878, EC 3.5.4.5). Catalysed by cytidine deaminase: cdd, EHF33_17890.
- Cytidine => CMP. dGTP + Cytidine <=> dGDP + CMP (R02091). Catalysed by uridine kinase: EHF33_11785.
- Cytidine => CMP. dCTP + Cytidine <=> dCDP + CMP (R02371). Catalysed by uridine kinase: EHF33_11785.
- Cytidine => CMP. dUTP + Cytidine <=> dUDP + CMP (R02372). Catalysed by uridine kinase: EHF33_11785.
- 2',3'-Cyclic UMP => 3'-UMP. 2',3'-Cyclic UMP + H2O <=> 3'-UMP (R03538, EC 3.1.4.16). Catalysed by 2',3'-cyclic-nucleotide 2'-phosphodiesterase / 3'-nucleotidase: cpdB (EHF33_09510); 2',3'-cyclic-nucleotide 2'-phosphodiesterase / phosphoenolpyruvate phosphatase: EHF33_03415.
- 3'-UMP => Uridine. 3'-UMP + H2O <=> Uridine + Orthophosphate (R01877, EC 3.1.3.6). Catalysed by 2',3'-cyclic-nucleotide 2'-phosphodiesterase / 3'-nucleotidase: cpdB; 5'/3'-nucleotidase: surE.
- 2',3'-Cyclic CMP => 3'-CMP. 2',3'-Cyclic CMP + H2O <=> 3'-CMP (R03929, EC 3.1.4.16). Catalysed by 2',3'-cyclic-nucleotide 2'-phosphodiesterase / 3'-nucleotidase: cpdB; 2',3'-cyclic-nucleotide 2'-phosphodiesterase / phosphoenolpyruvate phosphatase: EHF33_03415.
- 3'-CMP => Cytidine. 3'-CMP + H2O <=> Cytidine + Orthophosphate (R02370, EC 3.1.3.6). Catalysed by 2',3'-cyclic-nucleotide 2'-phosphodiesterase / 3'-nucleotidase: cpdB; 5'/3'-nucleotidase: surE.

Modules complete in this genome
- Pyrimidine degradation, uracil => beta-alanine, thymine => 3-aminoisobutanoate (M00046)
- Pyrimidine ribonucleotide biosynthesis, UMP => UDP/UTP,CDP/CTP (M00052)
- Deoxyribonucleotide biosynthesis, ADP/GDP/CDP/UDP => dATP/dGTP/dCTP/dUTP (M00053)
